# Protein biosynthesis > ribosome biogenesis > small ribosomal subunit (SSU) > SSU processome > pre-40S ribosomal subunit nuclear assembly > UtpA module > assembly factor (UTP4/PCN)

Organism: Petunia axillaris
Source: MapMan bin assignment (PLAZA 5.0)

Genes assigned to this bin (2):
- Peaxi162Scf00081g02729
- Peaxi162Scf00160g00521

Identifier: 17.1.3.2.1.2.1
Parent bin: Protein biosynthesis > ribosome biogenesis > small ribosomal subunit (SSU) > SSU processome > pre-40S ribosomal subunit nuclear assembly > UtpA module
